Pathway: Valine, leucine and isoleucine biosynthesis - Scleropages formosus (Asian bonytongue)
KEGG pathway sfm00290
Organism: Scleropages formosus (Asian bonytongue) (Eukaryotes > Animals > Fishes > other Teleostei)
Genes are placed on KEGG's reference pathway by orthology. The organism may not use every step.
Class: Metabolism > Amino acid metabolism

[Reactions]
3-Methyl-2-oxobutanoic acid => L-Valine. L-Valine + 2-Oxoglutarate <=> 3-Methyl-2-oxobutanoic acid + L-Glutamate (R01214, EC 2.6.1.42). Catalysed by branched-chain amino acid aminotransferase: bcat1 (108931488), 108941656.
(S)-3-Methyl-2-oxopentanoic acid => L-Isoleucine. L-Isoleucine + 2-Oxoglutarate <=> (S)-3-Methyl-2-oxopentanoic acid + L-Glutamate (R02199, EC 2.6.1.42). Catalysed by branched-chain amino acid aminotransferase: bcat1, 108941656.
L-Threonine => 2-Oxobutanoate. L-Threonine <=> 2-Oxobutanoate + Ammonia (R00996, EC 4.3.1.19). Catalysed by threonine dehydratase: 108925791; L-serine/L-threonine ammonia-lyase: sds (108934798), 108919521, sdsl (108919526).
L-Leucine <=> 4-Methyl-2-oxopentanoate. L-Leucine + 2-Oxoglutarate <=> 4-Methyl-2-oxopentanoate + L-Glutamate (R01090, EC 2.6.1.42). Catalysed by branched-chain amino acid aminotransferase: bcat1, 108941656.

[Compounds on the reference map, across all species]
Pyruvate; Acetyl-CoA; 2-Oxobutanoate; L-Leucine; 3-Methyl-2-oxobutanoic acid; L-Valine; L-Threonine; 4-Methyl-2-oxopentanoate; L-Isoleucine; (S)-3-Methyl-2-oxopentanoic acid; 2-Methylmaleate; alpha-Isopropylmalate; (R)-2-Methylmalate; 2-Isopropylmaleate; 3-Hydroxy-3-methyl-2-oxobutanoic acid; (2S)-2-Isopropyl-3-oxosuccinate; (R)-2,3-Dihydroxy-3-methylbutanoate; (2R,3S)-3-Isopropylmalate; (S)-2-Aceto-2-hydroxybutanoate; (R)-2,3-Dihydroxy-3-methylpentanoate; (S)-2-Acetolactate; D-erythro-3-Methylmalate; (R)-3-Hydroxy-3-methyl-2-oxopentanoate

[Related pathways]
Glycine, serine and threonine metabolism; Valine, leucine and isoleucine degradation; Pyruvate metabolism
